A KEGG organism pathway
Organism: Actinomyces israelii (Prokaryotes > Bacteria > Actinomycetota > Actinomyces)
Genes are placed on KEGG's reference pathway by orthology. The organism may not use every step.

## Genes
ddl_2 (NCTC12972_01910): D-alanine--D-alanine ligase [K01921; EC 6.3.2.4]
ddl_1 (NCTC12972_01126): D-alanine--D-alanine ligase [K01921; EC 6.3.2.4]
alr (NCTC12972_01395): Alanine racemase [K01775; EC 5.1.1.1]
murF (NCTC12972_00607): UDP-N-acetylmuramoyl-tripeptide--D-alanyl-D-alanine ligase [K01929; EC 6.3.2.10]
mraY (NCTC12972_00608): Phospho-N-acetylmuramoyl-pentapeptide-transferase [K01000; EC 2.7.8.13]
murG (NCTC12972_00611): UDP-N-acetylglucosamine--N-acetylmuramyl-(pentapeptide) pyrophosphoryl-undecaprenol N-acetylglucosamine transferase [K02563; EC 2.4.1.227]

Name of this pathway: Vancomycin resistance - Actinomyces israelii
KEGG pathway air01502
Class: Human Diseases > Drug resistance: antimicrobial
